Organism: Mus musculus (translated from human by orthology)
Evidence: text mining, prediction, high-throughput screens or automatic expansion of pathway diagrams; not curated as such by hand

Text-mined or predicted regulation:
1. Cdk1 (Cyclin-dependent kinase 1) acts on [this gene product] [NetworKIN; PMID 17570479]
2. Transcription factors without a cited paper, each regulates transcription of [this gene product]: Ctcf, E2f4, Egr1, Esr1, Fos, Hnf4a, Stat1, Tfap2c, Znf263 [PAZAR, DoRothEA confidence D]; Prdm14 [PAZAR, ReMap, DoRothEA confidence B]; Relb [ReMap, DoRothEA confidence D]

Target: Cacna1g
Identifier: Q5SUG4